Lipid metabolism > lipid droplet-associated activities > dehydrogenase (STEROLEOSIN/SLO/HSD)
Miscanthus sinensis, MapMan bin assignment (PLAZA 5.0)

Identifier: 5.9.4
Parent bin: Lipid metabolism > lipid droplet-associated activities

Genes assigned to this bin (11):
Misin01G011000, Misin02G158900, Misin03G362000, Misin04G374300, Misin07G359800, Misin08G145800, Misin09G127800, Misin10G088800, Misin11G051600, Misin11G051700, Misin12G057900
